Pathway: Glyoxylate and dicarboxylate metabolism - Dictyoglomus turgidum
KEGG pathway dtu00630
Organism: Dictyoglomus turgidum (Prokaryotes > Bacteria > Dictyoglomota > Dictyoglomus)
Projected from a reference pathway through KEGG orthologs, so not all of it need apply to this organism.
Only part of this genome's gene assignments is listed here.
Class: Metabolism > Carbohydrate metabolism

Reactions:
- Glyoxylate + L-Glutamate => 2-Oxoglutarate + Glycine. Glycine + 2-Oxoglutarate <=> Glyoxylate + L-Glutamate (R00372, EC 2.6.1.-). Catalysed by 2-aminoadipate transaminase: Dtur_0865.
- Glyoxylate => Glycine. L-Alanine + Glyoxylate <=> Pyruvate + Glycine (R00369, EC 2.6.1.-). Catalysed by 2-aminoadipate transaminase: Dtur_0865.
- Glycine => L-Serine. 5,10-Methylenetetrahydrofolate + Glycine + H2O <=> Tetrahydrofolate + L-Serine (R00945, EC 2.1.2.1). Catalysed by glycine hydroxymethyltransferase: Dtur_0810.
- Glycine => Ammonia. Glycine + Tetrahydrofolate + NAD+ <=> 5,10-Methylenetetrahydrofolate + Ammonia + CO2 + NADH + H+ (R01221, EC 1.4.1.27). Catalysed by glycine cleavage system P protein (glycine dehydrogenase) subunit 1: Dtur_1517; glycine cleavage system P protein (glycine dehydrogenase) subunit 2: Dtur_1518; dihydrolipoyl dehydrogenase: Dtur_0515; glycine cleavage system T protein (aminomethyltransferase): Dtur_1515; glycine cleavage system H protein: Dtur_1516.
- L-Glutamate => L-threo-3-Methylaspartate. L-threo-3-Methylaspartate <=> L-Glutamate (R00262, EC 5.4.99.1). Catalysed by methylaspartate mutase sigma subunit: Dtur_1347; methylaspartate mutase epsilon subunit: Dtur_1345.
- L-threo-3-Methylaspartate => Mesaconate. L-threo-3-Methylaspartate <=> Mesaconate + Ammonia (R03696, EC 4.3.1.2). Catalysed by methylaspartate ammonia-lyase: Dtur_1344.
- Formate <=> CO2. Formate + NAD+ <=> H+ + CO2 + NADH (R00519, EC 1.17.1.9). Catalysed by formate dehydrogenase major subunit: Dtur_0076.
- L-Glutamate => L-Glutamine. ATP + L-Glutamate + Ammonia <=> ADP + Orthophosphate + L-Glutamine (R00253, EC 6.3.1.2). Catalysed by glutamine synthetase: Dtur_0180.
- 4-Hydroxy-2-oxoglutarate <=> Pyruvate + Glyoxylate (R00470, EC 4.1.3.42). Catalysed by 2-dehydro-3-deoxyphosphogluconate aldolase / (4S)-4-hydroxy-2-oxoglutarate aldolase: Dtur_0647.
- N-Formylderivatives => Formate. L-Formylkynurenine + H2O <=> Formate + L-Kynurenine (R01959, EC 3.5.1.9). Catalysed by arylformamidase: Dtur_0925.

Modules complete in this genome:
- Glycine cleavage system (M00621)
